Organism: Corynebacterium canis. Proteins placed by automatic annotation (unreviewed entries).

Sub-pathway: 1,4-dihydroxy-2-naphthoate from chorismate
Step 2 of 7: 2-succinyl-5-enolpyruvyl-6-hydroxy-3-cyclohexene-1-carboxylic-acid synthase (EC 2.2.1.9). Genes: menD (FRX94_06530, A0A5C5UJU0)
  isochorismate + 2-oxoglutarate + H(+) = 5-enolpyruvoyl-6-hydroxy-2-succinyl-cyclohex-3-ene-1-carboxylate + CO2 [RHEA:25593]
Step 4 of 7: o-succinylbenzoate synthase (EC 4.2.1.113). Genes: menC (FRX94_06505, A0A5C5UG31)
  (1R,6R)-6-hydroxy-2-succinyl-cyclohexa-2,4-diene-1-carboxylate = 2-succinylbenzoate + H2O [RHEA:10196]
Step 6 of 7: 1,4-dihydroxy-2-naphthoyl-CoA synthase (EC 4.1.3.36). Genes: menB (FRX94_06500, A0A5C5UJT3)
  2-succinylbenzoyl-CoA + H(+) = 1,4-dihydroxy-2-naphthoyl-CoA + H2O [RHEA:26562]

Pathway: 1,4-dihydroxy-2-naphthoate biosynthesis (quinol/quinone metabolism) in Corynebacterium canis.
